Novobiocin biosynthesis - Rahnella aceris Y9602
KEGG pathway rah00401
Organism: Rahnella aceris Y9602 (Prokaryotes > Bacteria > Enterobacteria > Rahnella)
The steps and any description are KEGG's general ones. This genome's genes are matched to them by orthology.
Class: Metabolism > Biosynthesis of other secondary metabolites

Reactions
- L-Tyrosine <=> 3-(4-Hydroxyphenyl)pyruvate. L-Tyrosine + 2-Oxoglutarate <=> 3-(4-Hydroxyphenyl)pyruvate + L-Glutamate (R00734, EC 2.6.1.1, 2.6.1.57, 2.6.1.9). Catalysed by aspartate aminotransferase: Rahaq_1662, Rahaq_2711; aspartate aminotransferase: Rahaq_1529; histidinol-phosphate aminotransferase: Rahaq_1765, Rahaq_2165; aromatic-amino-acid transaminase: Rahaq_4081.
- Prephenate => 3-(4-Hydroxyphenyl)pyruvate. Prephenate + NAD+ <=> 3-(4-Hydroxyphenyl)pyruvate + CO2 + NADH + H+ (R01728, EC 1.3.1.12). Catalysed by chorismate mutase / prephenate dehydrogenase: Rahaq_0731.
